Tetrahydrofolate interconversion in Kangiella profundi

Class: One-carbon metabolism. Proteins placed by automatic annotation (unreviewed entries).

Member: glycine hydroxymethyltransferase (EC 2.1.2.1). Genes: glyA (CW740_02120, A0A2K9A2K5)
  (6R)-5,10-methylene-5,6,7,8-tetrahydrofolate + glycine + H2O = (6S)-5,6,7,8-tetrahydrofolate + L-serine [RHEA:15481]
Member: methylenetetrahydrofolate reductase (NADH) (EC 1.5.1.54); methylenetetrahydrofolate reductase [NAD(P)H] (EC 1.5.1.20). Genes: metF (CW740_04805, A0A2K9AXM0)
  (6S)-5-methyl-5,6,7,8-tetrahydrofolate + NAD(+) = (6R)-5,10-methylene-5,6,7,8-tetrahydrofolate + NADH + H(+) [RHEA:19821]
Member: methylenetetrahydrofolate dehydrogenase (NADP(+)) (EC 1.5.1.5); methenyltetrahydrofolate cyclohydrolase (EC 3.5.4.9). Genes: folD (CW740_09180, A0A2K9AP58)
  (6R)-5,10-methylene-5,6,7,8-tetrahydrofolate + NADP(+) = (6R)-5,10-methenyltetrahydrofolate + NADPH [RHEA:22812]
  (6R)-5,10-methenyltetrahydrofolate + H2O = (6R)-10-formyltetrahydrofolate + H(+) [RHEA:23700]
